One subsystem of Minicystis-rosea (paromita98/RECONSTRUCTION-OF-GENOME-SCALE-METABOLIC-MODEL), a genome-scale metabolic model of Minicystis rosea: 9 reactions and 23 genes.

- H+ + Octanoyl-ACP + Malonyl-acyl-carrierprotein- => CO2 + 3-oxodecanoyl-acp + ACP in the cytosol. Octanoyl-[acyl-carrier protein]:malonyl-[acyl-carrier-protein] C-acyltransferase (decarboxylating) (EC 2.3.1.86), encoded by NZ_CP016211_1_13304001_13305551 or NZ_CP016211_1_13551650_13550145 or NZ_CP016211_1_13983376_13982402 or NZ_CP016211_1_3178756_3177104 or NZ_CP016211_1_3443720_3442746 or NZ_CP016211_1_5282130_5280631 or NZ_CP016211_1_5654920_5653655 or NZ_CP016211_1_5961538_5960567 or NZ_CP016211_1_8035431_8036960 or NZ_CP016211_1_8438867_8440465 or NZ_CP016211_1_9373393_9375018.
- Acetyl-CoA + ACP <=> CoA + Acetyl-ACP in the cytosol. acetyl-CoA:[acyl-carrier-protein] S-acetyltransferase (EC 2.3.1.38), encoded by (NZ_CP016211_1_11092982_11086092 or NZ_CP016211_1_3306683_3299469 or NZ_CP016211_1_3312991_3306824 or NZ_CP016211_1_3319440_3313033 or NZ_CP016211_1_3332032_3324326 or NZ_CP016211_1_3343126_3335324 or NZ_CP016211_1_3352576_3345668 or NZ_CP016211_1_946471_955791 or NZ_CP016211_1_958996_968469) and (NZ_CP016211_1_11097479_11094462 or NZ_CP016211_1_11100772_11097758 or NZ_CP016211_1_3324271_3321116).
- H+ + Malonyl-acyl-carrierprotein- + Acetyl-ACP => CO2 + Acetoacetyl-ACP + ACP in the cytosol. Acyl-[acyl-carrier-protein]:malonyl-[acyl-carrier-protein] C-acyltransferase (decarboxylating) (EC 2.3.1.86), encoded by NZ_CP016211_1_13304001_13305551 or NZ_CP016211_1_13551650_13550145 or NZ_CP016211_1_13983376_13982402 or NZ_CP016211_1_3178756_3177104 or NZ_CP016211_1_3443720_3442746 or NZ_CP016211_1_5282130_5280631 or NZ_CP016211_1_5654920_5653655 or NZ_CP016211_1_5961538_5960567 or NZ_CP016211_1_8035431_8036960 or NZ_CP016211_1_8438867_8440465 or NZ_CP016211_1_9373393_9375018.
- Malonyl-CoA + ACP => CoA + Malonyl-acyl-carrierprotein- in the cytosol. Malonyl-CoA:[acyl-carrier-protein] S-malonyltransferase (EC 2.3.1.86), encoded by NZ_CP016211_1_13304001_13305551 or NZ_CP016211_1_13551650_13550145 or NZ_CP016211_1_3178756_3177104 or NZ_CP016211_1_5282130_5280631 or NZ_CP016211_1_8035431_8036960 or NZ_CP016211_1_8438867_8440465 or NZ_CP016211_1_9373393_9375018.
- H+ + Myristoyl-ACP + Malonyl-acyl-carrierprotein- => CO2 + 3-oxohexadecanoyl-acp + ACP in the cytosol. Tetradecanoyl-[acyl-carrier protein]:malonyl-[acyl-carrier-protein] C-acyltransferase (decarboxylating) (EC 2.3.1.86), encoded by NZ_CP016211_1_13304001_13305551 or NZ_CP016211_1_13551650_13550145 or NZ_CP016211_1_13983376_13982402 or NZ_CP016211_1_3178756_3177104 or NZ_CP016211_1_3443720_3442746 or NZ_CP016211_1_5282130_5280631 or NZ_CP016211_1_5654920_5653655 or NZ_CP016211_1_5961538_5960567 or NZ_CP016211_1_8035431_8036960 or NZ_CP016211_1_8438867_8440465 or NZ_CP016211_1_9373393_9375018.
- H+ + Dodecanoyl-ACP + Malonyl-acyl-carrierprotein- => CO2 + 3-oxotetradecanoyl-acp + ACP in the cytosol. dodecanoyl-[acyl-carrier-protein]:malonyl-[acyl-carrier-protein] C-acyltransferase (decarboxylating) (EC 2.3.1.86), encoded by NZ_CP016211_1_13304001_13305551 or NZ_CP016211_1_13551650_13550145 or NZ_CP016211_1_13983376_13982402 or NZ_CP016211_1_3178756_3177104 or NZ_CP016211_1_3443720_3442746 or NZ_CP016211_1_5282130_5280631 or NZ_CP016211_1_5654920_5653655 or NZ_CP016211_1_5961538_5960567 or NZ_CP016211_1_8035431_8036960 or NZ_CP016211_1_8438867_8440465 or NZ_CP016211_1_9373393_9375018.
- H+ + Butyryl-ACP + Malonyl-acyl-carrierprotein- => CO2 + 3-Oxohexanoyl-[acp] + ACP in the cytosol. butyryl-[acyl-carrier protein]:malonyl-[acyl-carrier-protein] C-acyltransferase (decarboxylating) (EC 2.3.1.86), encoded by NZ_CP016211_1_13304001_13305551 or NZ_CP016211_1_13551650_13550145 or NZ_CP016211_1_13983376_13982402 or NZ_CP016211_1_3178756_3177104 or NZ_CP016211_1_3443720_3442746 or NZ_CP016211_1_5282130_5280631 or NZ_CP016211_1_5654920_5653655 or NZ_CP016211_1_5961538_5960567 or NZ_CP016211_1_8035431_8036960 or NZ_CP016211_1_8438867_8440465 or NZ_CP016211_1_9373393_9375018.
- H+ + Decanoyl-ACP + Malonyl-acyl-carrierprotein- => CO2 + 3-oxododecanoyl-acp + ACP in the cytosol. Decanoyl-[acyl-carrier protein]:malonyl-[acyl-carrier-protein] C-acyltransferase (decarboxylating) (EC 2.3.1.86), encoded by NZ_CP016211_1_13304001_13305551 or NZ_CP016211_1_13551650_13550145 or NZ_CP016211_1_13983376_13982402 or NZ_CP016211_1_3178756_3177104 or NZ_CP016211_1_3443720_3442746 or NZ_CP016211_1_5282130_5280631 or NZ_CP016211_1_5654920_5653655 or NZ_CP016211_1_5961538_5960567 or NZ_CP016211_1_8035431_8036960 or NZ_CP016211_1_8438867_8440465 or NZ_CP016211_1_9373393_9375018.
- H+ + Hexanoyl-ACP + Malonyl-acyl-carrierprotein- => CO2 + 3-oxooctanoyl-acp + ACP in the cytosol. hexanoyl-[acyl-carrier protein]:malonyl-[acyl-carrier-protein] C-acyltransferase (decarboxylating) (EC 2.3.1.86), encoded by NZ_CP016211_1_13304001_13305551 or NZ_CP016211_1_13551650_13550145 or NZ_CP016211_1_13983376_13982402 or NZ_CP016211_1_3178756_3177104 or NZ_CP016211_1_3443720_3442746 or NZ_CP016211_1_5282130_5280631 or NZ_CP016211_1_5654920_5653655 or NZ_CP016211_1_5961538_5960567 or NZ_CP016211_1_8035431_8036960 or NZ_CP016211_1_8438867_8440465 or NZ_CP016211_1_9373393_9375018.

Genes: NZ_CP016211_1_13304001_13305551, NZ_CP016211_1_13551650_13550145, NZ_CP016211_1_13983376_13982402, NZ_CP016211_1_3178756_3177104, NZ_CP016211_1_3443720_3442746, NZ_CP016211_1_5282130_5280631, NZ_CP016211_1_5654920_5653655, NZ_CP016211_1_5961538_5960567, NZ_CP016211_1_8035431_8036960, NZ_CP016211_1_8438867_8440465, NZ_CP016211_1_9373393_9375018, NZ_CP016211_1_11092982_11086092, NZ_CP016211_1_3306683_3299469, NZ_CP016211_1_3312991_3306824, NZ_CP016211_1_3319440_3313033, NZ_CP016211_1_3332032_3324326, NZ_CP016211_1_3343126_3335324, NZ_CP016211_1_3352576_3345668, NZ_CP016211_1_946471_955791, NZ_CP016211_1_958996_968469, NZ_CP016211_1_11097479_11094462, NZ_CP016211_1_11100772_11097758, NZ_CP016211_1_3324271_3321116

Subsystem: PWY66-429